Vesicle trafficking > exocytic trafficking > secretory vesicle trafficking > ECHIDNA-YIP trafficking complex > component YIP5
Lolium perenne, MapMan bin assignment (PLAZA 5.0)

Identifier: 22.5.3.2.3
Parent bin: Vesicle trafficking > exocytic trafficking > secretory vesicle trafficking > ECHIDNA-YIP trafficking complex

Genes assigned to this bin (1):
- V3.Lp_chr3_0G13012
